L-arginine biosynthesis in Picrophilus oshimae DSM 9789

Class: Amino-acid biosynthesis. Proteins placed by automatic annotation (unreviewed entries).

Sub-pathway: carbamoyl phosphate from bicarbonate
Step 1 of 1: carbamoyl-phosphate synthase (glutamine-hydrolyzing) (EC 6.3.5.5). Genes: carA (SAMN02745355_0069, A0A8G2FVG3)
  hydrogencarbonate + L-glutamine + 2 ATP + H2O = carbamoyl phosphate + L-glutamate + 2 ADP + phosphate + 2 H(+) [RHEA:18633]
  L-glutamine + H2O = L-glutamate + NH4(+) [RHEA:15889]
Step 1 of 1: carbamoyl-phosphate synthase (glutamine-hydrolyzing) (EC 6.3.5.5); carbamoyl-phosphate synthase (ammonia) (EC 6.3.4.16). Genes: SAMN02745355_0070 (A0A8G2L6L4)
  hydrogencarbonate + L-glutamine + 2 ATP + H2O = carbamoyl phosphate + L-glutamate + 2 ADP + phosphate + 2 H(+) [RHEA:18633]
  hydrogencarbonate + NH4(+) + 2 ATP = carbamoyl phosphate + 2 ADP + phosphate + 2 H(+) [RHEA:18029]

Sub-pathway: L-arginine from L-ornithine and carbamoyl phosphate
Step 2 of 3: argininosuccinate synthase (EC 6.3.4.5). Genes: argG (SAMN02745355_0466, A0A8G2FW56)
  L-citrulline + L-aspartate + ATP = 2-(N(omega)-L-arginino)succinate + AMP + diphosphate + H(+) [RHEA:10932]

Not placed at a step:
Member: [amino-group carrier protein]-L-2-aminoadipate 6-kinase (EC 2.7.2.17); [amino-group carrier protein]-L-glutamate 6-kinase (EC 2.7.2.19). Genes: lysZ (SAMN02745355_0789, A0A8G2FWS9)
  [amino-group carrier protein]-C-terminal-N-(1,4-dicarboxybutan-1-yl)-L-glutamine + ATP = [amino-group carrier protein]-C-terminal-N-(1-carboxy-5-phosphooxy-5-oxopentan-1-yl)-L-glutamine + ADP [RHEA:41944]
  [amino-group carrier protein]-C-terminal-gamma-(L-glutamyl)-L-glutamate + ATP = [amino-group carrier protein]-C-terminal-gamma-(5-phospho-L-glutamyl)-L-glutamate + ADP [RHEA:52632]
Member: [amino group carrier protein]-lysine hydrolase (EC 3.5.1.130); [amino group carrier protein]-ornithine hydrolase (EC 3.5.1.132). Genes: lysK (SAMN02745355_0792, A0A8G2FWN6)
  [amino-group carrier protein]-C-terminal-gamma-(L-lysyl)-L-glutamate + H2O = [amino-group carrier protein]-C-terminal-L-glutamate + L-lysine [RHEA:48684]
  [amino-group carrier protein]-C-terminal-gamma-(L-ornithyl)-L-glutamate + H2O = [amino-group carrier protein]-C-terminal-L-glutamate + L-ornithine [RHEA:52676]
Member: [amino-group carrier protein]-5-phospho-L-glutamate reductase (EC 1.2.1.106); [amino-group carrier protein]-6-phospho-L-2-aminoadipate reductase (EC 1.2.1.103). Genes: lysY (SAMN02745355_0788, A0A8G2FWN2)
  [amino-group carrier protein]-C-terminal-gamma-(L-glutamyl-5-semialdehyde)-L-glutamate + phosphate + NADP(+) = [amino-group carrier protein]-C-terminal-gamma-(5-phospho-L-glutamyl)-L-glutamate + NADPH + H(+) [RHEA:52668]
  [amino-group carrier protein]-C-terminal-N-(1-carboxy-5-oxopentan-1-yl)-L-glutamine + phosphate + NADP(+) = [amino-group carrier protein]-C-terminal-N-(1-carboxy-5-phosphooxy-5-oxopentan-1-yl)-L-glutamine + NADPH + H(+) [RHEA:41948]
